Organism: Petunia axillaris
Source: MapMan bin assignment (PLAZA 5.0)

Factor (2):
Peaxi162Scf00076g00328, Peaxi162Scf00782g00007

Factor (2):
Peaxi162Scf00007g00635, Peaxi162Scf00462g00513

Factor (2):
Peaxi162Scf00137g00313, Peaxi162Scf00900g00113

MapMan bin: Chromatin organisation > nucleosome remodeling > other chromatin remodeling activities > Rad5/16-like group
Identifier: 12.4.8.3
Parent bin: Chromatin organisation > nucleosome remodeling > other chromatin remodeling activities
Child terms with annotated genes: Chromatin organisation > nucleosome remodeling > other chromatin remodeling activities > Rad5/16-like group > chromatin remodeling factor (Rad5) (2); Chromatin organisation > nucleosome remodeling > other chromatin remodeling activities > Rad5/16-like group > chromatin remodeling factor (Rad5-like) (2); Chromatin organisation > nucleosome remodeling > other chromatin remodeling activities > Rad5/16-like group > chromatin remodeling factor (Ris1) (2)
